Thiamine biosynthesis in Halorhabdus tiamatea SARL4B

Genome GCF_000470655.1 (Euryarchaeota); 8 of 11 orthologous groups present.

- ThiC, 4-amino-2-methyl-5-hydroxymethylpyrimidine (HMP) synthase ThiC (COG0422; EC 4.1.99.17): HTIA_RS11135 (WP_008523767.1, 481 aa)
- ThiD, Hydroxymethylpyrimidine/phosphomethylpyrimidine kinase (COG0351; EC 2.7.1.49;EC 2.7.4.7): HTIA_RS12560 (WP_008524088.1, 462 aa)
- ThiS, Sulfur carrier protein ThiS (COG2104): HTIA_RS08600 (WP_008524348.1, 66 aa)
- ThiE, Thiamine monophosphate synthase (COG0352; EC 2.5.1.3): HTIA_RS07785 (WP_008527675.1, 211 aa)
- ThiI, Adenylyl- and sulfurtransferase ThiI (COG0301; EC 2.8.1.4): HTIA_RS13240 (WP_008525483.1, 406 aa)
- ThiH, 2-iminoacetate synthase ThiH (COG1060; EC 4.1.99.19): HTIA_RS05920 (WP_021029630.1, 371 aa), HTIA_RS05930 (WP_008525599.1, 451 aa)
- ThiL, Thiamine monophosphate kinase (COG0611; EC 2.7.4.16): HTIA_RS08320 (WP_008527548.1, 292 aa)
- ThiR, Thiamin biosynthesis enzyme, contains thiamin monophosphate synthase domain (COG1992): HTIA_RS12170 (WP_008527091.1, 299 aa), HTIA_RS12560 (WP_008524088.1, 462 aa)
Not found in this genome: ThiG (COG2022), ThiM (COG2145), ThiN (COG1564)
